Lacto-N-neotetraose biosynthesis in Neisseria arctica

Class: Glycan metabolism. Proteins placed by automatic annotation (unreviewed entries).

Other members. Genes: PL75_06400 (A0A0J0YRF1)
